Carbohydrate-active enzymes of one genome, by CAZy family (locus or protein name [GenBank protein]).
Glycoside Hydrolases (GH) in 5 proteins; GlycosylTransferases (GT) in 5 proteins; Carbohydrate-Binding Modules (CBM) in 7 proteins

GH23 (1): KD990_00210 [QUL44827.1]
GH23+CBM50+CBM50 (1): KD990_03110 [QUL44434.1]
GH57 (2): KD990_00760 [QUL44926.1]; KD990_01775 [QUL45096.1]
GH63 (1): KD990_04615 [QUL44697.1]
GT26 (1): KD990_01410 [QUL45035.1]
GT28 (1): KD990_02600 (MurG) [QUL45237.1]
GT51 (1): KD990_03535 [QUL44505.1]
GT119 (2): KD990_02480 (RodA) [QUL45220.1]; KD990_01920 (FtsW) [QUL45122.1]
CBM50 (4): KD990_00800 [QUL44934.1]; KD990_03540 [QUL45292.1]; KD990_00205 [QUL44826.1]; KD990_01315 [QUL45020.1]
CBM50+CBM50 (2): KD990_02195 [QUL45172.1]; KD990_04295 [QUL44643.1]

Name of this entry: Treponema pallidum Japan298x.